Pathway: Mismatch repair - Crossiella sp. CA-258035
KEGG pathway cros03430
Organism: Crossiella sp. CA-258035 (Prokaryotes > Bacteria > Actinomycetota > Crossiella)
Projected from a reference pathway through KEGG orthologs, so not all of it need apply to this organism.
Class: Genetic Information Processing > Replication and repair

## Genes
- N8J89_36070: ATP-dependent DNA helicase UvrD2 [K03657; EC 5.6.2.4]
- N8J89_36170: ATP-dependent DNA helicase [K03657; EC 5.6.2.4]
- pcrA (N8J89_37845): DNA helicase PcrA [K03657; EC 5.6.2.4]
- xseA (N8J89_37005): exodeoxyribonuclease VII large subunit [K03601; EC 3.1.11.6]
- N8J89_37015: exodeoxyribonuclease VII small subunit [K03602; EC 3.1.11.6]
- N8J89_07930: single-stranded DNA-binding protein [K03111]
- ssb (N8J89_16310): single-stranded DNA-binding protein [K03111]
- N8J89_41350: single-stranded DNA-binding protein [K03111]
- dnaE (N8J89_10760): DNA polymerase III subunit alpha [K02337; EC 2.7.7.7]
- dnaE (N8J89_19105): DNA polymerase III subunit alpha [K02337; EC 2.7.7.7]
- dnaN (N8J89_00010): DNA polymerase III subunit beta [K02338; EC 2.7.7.7]
- dnaN (N8J89_01375): DNA polymerase III subunit beta [K02338; EC 2.7.7.7]
- N8J89_01140: DNA polymerase III subunit gamma and tau [K02343; EC 2.7.7.7]
- N8J89_07255: DNA polymerase III subunit delta [K02340; EC 2.7.7.7]
- N8J89_01575: DNA polymerase III subunit delta' [K02341; EC 2.7.7.7]
- N8J89_09340: DEDD exonuclease domain-containing protein [K02342; EC 2.7.7.7]
- N8J89_22495: exonuclease domain-containing protein [K02342; EC 2.7.7.7]
- ligA (N8J89_24590): NAD-dependent DNA ligase LigA [K01972; EC 6.5.1.2]
- ligA (N8J89_34510): NAD-dependent DNA ligase LigA [K01972; EC 6.5.1.2]
